Pathway: Lipoic acid metabolism - Keratinibaculum paraultunense
KEGG pathway kpar00785
Organism: Keratinibaculum paraultunense (Prokaryotes > Bacteria > other Bacillota > Keratinibaculum)
Derived from the reference map by orthology, which does not show that the pathway is active here.
Class: Metabolism > Metabolism of cofactors and vitamins

## Glycine cleavage system (module M00621, complete in this genome)
Step 1: Glycine + Lipoylprotein <=> [Protein]-S8-aminomethyldihydrolipoyllysine + CO2 (R03425, EC 1.4.4.2). Catalysed by glycine cleavage system P protein (glycine dehydrogenase) subunit 1: gcvPA (JL105_09315); glycine cleavage system P protein (glycine dehydrogenase) subunit 2: gcvPB (JL105_09310).
Step 2: [Protein]-S8-aminomethyldihydrolipoyllysine + Tetrahydrofolate <=> Dihydrolipoylprotein + 5,10-Methylenetetrahydrofolate + Ammonia (R04125, EC 2.1.2.10). Catalysed by glycine cleavage system T protein (aminomethyltransferase): gcvT (JL105_09325).
Step 3: Dihydrolipoylprotein <=> Lipoylprotein. Dihydrolipoylprotein + NAD+ <=> Lipoylprotein + NADH + H+ (R03815, EC 1.8.1.4). Catalysed by dihydrolipoyl dehydrogenase: lpdA (JL105_09305).
Step 4: From the substrate of step 2: Glycine + Tetrahydrofolate => Ammonia + 5,10-Methylenetetrahydrofolate. Glycine + Tetrahydrofolate + NAD+ <=> 5,10-Methylenetetrahydrofolate + Ammonia + CO2 + NADH + H+ (R01221, EC 1.4.1.27). Catalysed by glycine cleavage system P protein (glycine dehydrogenase) subunit 1: gcvPA; glycine cleavage system P protein (glycine dehydrogenase) subunit 2: gcvPB; dihydrolipoyl dehydrogenase: lpdA; glycine cleavage system T protein (aminomethyltransferase): gcvT; glycine cleavage system H protein: gcvH (JL105_09320).

## Lipoic acid biosynthesis, plants and bacteria, octanoyl-ACP => dihydrolipoyl-E2/H (module M00881, partly present)
Step 1: Octanoyl-[acp] => [Lipoyl-carrier protein E2]-N6-octanoyl-L-lysine. Reaction R12427. No gene is listed for this step.
Step 2: [Lipoyl-carrier protein E2]-N6-octanoyl-L-lysine => Enzyme N6-(dihydrolipoyl)lysine. [Lipoyl-carrier protein E2]-N6-octanoyl-L-lysine + [Fe-S] cluster scaffold protein carrying a [4Fe-4S]2+ cluster + 2 S-Adenosyl-L-methionine + 2 Reduced [2Fe-2S] ferredoxin + 8 H+ <=> Enzyme N6-(dihydrolipoyl)lysine + [Fe-S] cluster scaffold protein + 2 Hydrogen sulfide + 4 Fe2+ + 2 L-Methionine + 2 5'-Deoxyadenosine + 2 Oxidized [2Fe-2S] ferredoxin (R12423, EC 2.8.1.8). Catalysed by lipoyl synthase: lipA (JL105_02530).
Step 3: From the substrate of step 1: Octanoyl-[acp] => [Glycine cleavage system H]-N6-octanoyl-L-lysine. Reaction R12428. No gene is listed for this step.
Step 4: [Glycine cleavage system H]-N6-octanoyl-L-lysine => Dihydrolipoylprotein. [Glycine cleavage system H]-N6-octanoyl-L-lysine + [Fe-S] cluster scaffold protein carrying a [4Fe-4S]2+ cluster + 2 S-Adenosyl-L-methionine + 2 Reduced [2Fe-2S] ferredoxin + 8 H+ <=> Dihydrolipoylprotein + [Fe-S] cluster scaffold protein + 2 Hydrogen sulfide + 4 Fe2+ + 2 L-Methionine + 2 5'-Deoxyadenosine + 2 Oxidized [2Fe-2S] ferredoxin (R12424, EC 2.8.1.8). Catalysed by lipoyl synthase: lipA.

## Further reactions
  Enzyme N6-(dihydrolipoyl)lysine <=> Enzyme N6-(lipoyl)lysine. Enzyme N6-(dihydrolipoyl)lysine + NAD+ <=> Enzyme N6-(lipoyl)lysine + NADH + H+ (R07618, EC 1.8.1.4). Catalysed by dihydrolipoyl dehydrogenase: lpdA.
  (R)-Lipoate => Lipoyl-AMP. ATP + (R)-Lipoate <=> Diphosphate + Lipoyl-AMP (R07770, EC 6.3.1.20). Catalysed by lipoate---protein ligase: JL105_02535, JL105_09740.
  Octanoic acid => [Lipoyl-carrier protein E2]-N6-octanoyl-L-lysine. ATP + Octanoic acid + Lipoyl-carrier protein E2 <=> [Lipoyl-carrier protein E2]-N6-octanoyl-L-lysine + AMP + Diphosphate (R12429, EC 6.3.1.20). Catalysed by lipoate---protein ligase: JL105_02535, JL105_09740.
  (R)-Lipoate => Lipoylprotein. ATP + (R)-Lipoate + Glycine cleavage system H <=> Lipoylprotein + AMP + Diphosphate (R12433, EC 6.3.1.20). Catalysed by lipoate---protein ligase: JL105_02535, JL105_09740.
  Dihydrolipoate => Dihydrolipoyl-AMP. ATP + Dihydrolipoate <=> Dihydrolipoyl-AMP + Diphosphate (R12434). Catalysed by lipoate---protein ligase: JL105_02535, JL105_09740.
  (R)-Lipoate => Enzyme N6-(lipoyl)lysine. ATP + (R)-Lipoate + Lipoyl-carrier protein E2 <=> Enzyme N6-(lipoyl)lysine + AMP + Diphosphate (R12449, EC 6.3.1.20). Catalysed by lipoate---protein ligase: JL105_02535, JL105_09740.

## Modules complete in this genome
  Glycine cleavage system (M00621)
  Pyruvate oxidation, pyruvate => acetyl-CoA (M00307)
